Dimt1
Organism: Rattus norvegicus (translated from human by orthology)
Evidence: text mining, prediction, high-throughput screens or automatic expansion of pathway diagrams; not curated as such by hand
Identifier: A0A8I6G2S6

Text-mined or predicted regulation:
- E2f4 regulates transcription of Dimt1 [HTRIdb, PAZAR, DoRothEA confidence D; PMID 17531812]
- Transcription factors without a cited paper, each regulates transcription of Dimt1: Ets1, Fos, Mitf, Tfap2c, Zfp263 [PAZAR, DoRothEA confidence D]